# Hippo signaling pathway - fly - Ovis aries (sheep)
KEGG pathway oas04391
Organism: Ovis aries (sheep) (Eukaryotes > Animals > Mammals > Artiodactyla)
Derived from the reference map by orthology, which does not show that the pathway is active here.
Class: Environmental Information Processing > Signal transduction

Hippo signaling is an evolutionarily conserved signaling pathway that controls organ size during development from flies to humans. The core of the drosophila pathway is a kinase cascade consisting of four proteins including Hippo, Salvador, Warts and Mats. Upon activation by stimuli such as high cell density in cell culture, the Hippo pathway kinase cascade phosphorylates and inhibits the transcriptional co-activator Yorkie, thereby promoting cell apoptosis and restricting organ size overgrowth. When the Hippo pathway is inactivated, Yorkie translocates into the nucleus to bind to transcriptional factors to promote cell growth and proliferation.

Interactions and regulation (reference wiring, genes placed by orthology)
Key: -> activation, -| inhibition, => induced expression, =| repressed expression, --- binding, -+- dissociation, ..> indirect effect, -/- lost interaction, ... state change.
FJX1 -| DCHS1/DCHS2
DCHS1/DCHS2 --- FAT4
CSNK1E -> FAT4 (phosphorylation)
LIX1L -> FAT4
LLGL2/LLGL1 -| PRKCI
PRKCI -> RASSF2/RASSF4 (indirect effect)
RASSF2/RASSF4 -| STK3
STK3 -> LATS2/LATS1; MOB1A/MOB1B (phosphorylation)
LATS2/LATS1 -| YAP1 (phosphorylation)
ACTB/ACTG1 -| LATS2/LATS1 (indirect effect)
RERE --- FAT4
FJX1 -> FAT4
TP63 -> STK3
MAPK8/MAPK10/MAPK9 -| LATS2/LATS1 (indirect effect)
NF2/101110932 [NF2] --- WWC1
NF2/101110932 [NF2] -> SAV1
WWC1 -> SAV1
the complex of YAP1 + TEAD2 group (TEAD2, TEAD4, TEAD1, TEAD3, 114113600 [TEAD]) => CCNE1/CCNE2; MYC; WWC1; FJX1; CRB1/CRB2; WNT1
CRB1/CRB2 --- CRB1/CRB2
AJUBA/WTIP/LIMD1 -| SAV1; LATS2/LATS1
LLGL2/LLGL1 -| YAP1 (indirect effect)
the complex of TSHZ1/TSHZ3/TSHZ2 + YAP1 => MYC

Genes
WNT1 (101103389): proto-oncogene Wnt-1 [K03209]
PPP2R1B (101108511): serine/threonine-protein phosphatase 2A 65 kDa regulatory subunit A beta isoform isoform X2 [K03456]
101109519: serine/threonine-protein phosphatase 2A regulatory subunit A [K03456]
PPP2R1A (101115302): serine/threonine-protein phosphatase 2A 65 kDa regulatory subunit A alpha isoform [K03456]
114111443: serine/threonine-protein phosphatase 2A regulatory subunit A [K03456]
PARD3 (101110782): partitioning defective 3 homolog isoform X3 [K04237]
PPP2R2C (101102148): protein phosphatase 2, regulatory subunit B, gamma isoform X1 [K04354]
PPP2R2A (101110299): serine/threonine-protein phosphatase 2A 55 kDa regulatory subunit B alpha isoform isoform X5 [K04354]
PPP2R2B (101113409): serine/threonine-protein phosphatase 2A 55 kDa regulatory subunit B beta isoform isoform X6 [K04354]
MYC (443447): myc proto-oncogene protein [K04377]
101108352: serine/threonine-protein phosphatase 2A catalytic subunit alpha isoform-like [K04382; EC 3.1.3.16]
PPP2CB (101114930): serine/threonine-protein phosphatase 2A catalytic subunit beta isoform [K04382; EC 3.1.3.16]
PPP2CA (443009): serine/threonine-protein phosphatase 2A catalytic subunit alpha isoform isoform X1 [K04382; EC 3.1.3.16]
STK3 (101106085): serine/threonine-protein kinase 3 isoform X2 [K04412]
MAPK8 (101116201): mitogen-activated protein kinase 8 isoform X1 [K04440; EC 2.7.11.24]
MAPK10 (101120665): mitogen-activated protein kinase 10 isoform X2 [K04440; EC 2.7.11.24]
MAPK9 (101120826): mitogen-activated protein kinase 9 isoform X1 [K04440; EC 2.7.11.24]
SMAD1 (443229): mothers against decapentaplegic homolog 1 isoform X1 [K04676]
RERE (101114630): arginine-glutamic acid dipeptide repeats protein [K05628]
ACTB (443052): actin, cytoplasmic 1 [K05692]
ACTG1 (443340): actin, cytoplasmic 2 [K05692]
PRKCI (101118322): protein kinase C iota type isoform X1 [K06069; EC 2.7.11.13]
PALS1 (101113152): protein PALS1 isoform X1 [K06091]
PARD6A (101114893): partitioning defective 6 homolog alpha isoform X2 [K06093]
PARD6B (101118720): partitioning defective 6 homolog beta [K06093]
PARD6G (101121649): partitioning defective 6 homolog gamma [K06093]
LLGL2 (101120426): LLGL scribble cell polarity complex component 2 isoform X1 [K06094]
LLGL1 (101120930): lethal(2) giant larvae protein homolog 1 isoform X2 [K06094]
MPDZ (101120218): multiple PDZ domain protein [K06095]
CCNE1 (101107124): G1/S-specific cyclin-E1 isoform X2 [K06626]
CCNE2 (101109811): G1/S-specific cyclin-E2 isoform X1 [K06626]
YWHAE (443300): 14-3-3 protein epsilon isoform X2 [K06630]
MOB1A (101115526): MOB kinase activator 1A isoform X1 [K06685]
MOB1B (101123123): MOB kinase activator 1B isoform X2 [K06685]
LATS2 (101117941): serine/threonine-protein kinase LATS2 isoform X1 [K08791; EC 2.7.11.1]
LATS1 (101122867): serine/threonine-protein kinase LATS1 [K08791; EC 2.7.11.1]
CSNK1E (443240): casein kinase I isoform X1 [K08960; EC 2.7.11.1]
TSHZ1 (101110198): teashirt [K09236]
TSHZ3 (101116250): teashirt [K09236]
TSHZ2 (101120263): teashirt [K09236]
TEAD2 (101105097): transcriptional enhancer factor TEF-4 isoform X2 [K09448]
TEAD4 (101112975): transcriptional enhancer factor TEF-3 isoform X6 [K09448]
TEAD1 (101120947): transcriptional enhancer factor TEF-1 isoform X3 [K09448]
TEAD3 (101122474): transcriptional enhancer factor TEF-5 isoform X1 [K09448]
114113600: LOW QUALITY PROTEIN: transcriptional enhancer factor TEF-4-like [K09448]
RASSF2 (101113613): Ras association domain-containing protein 2/4 [K09851]
RASSF4 (101120631): Ras association domain-containing protein 2/4 [K09851]
TP63 (101108874): tumor protein p63 [K10149]
DLG1 (101103028): disks large homolog 1 isoform X1 [K12076]
SCRIB (101111976): protein scribble homolog isoform X8 [K16175]
101105269: 14-3-3 protein zeta/delta-like [K16197]
YWHAB (101110165): 14-3-3 protein beta/alpha [K16197]
101115653: 14-3-3 protein theta-like [K16197]
YWHAQ (101117574): 14-3-3 protein theta [K16197]
106991506: 14-3-3 protein zeta/delta-like [K16197]
114115591: 14-3-3 protein zeta/delta-like [K16197]
YWHAZ (780452): 14-3-3 protein zeta/delta [K16197]
DCHS1 (101109908): protocadherin-16 [K16507]
DCHS2 (101122136): protocadherin-23 [K16507]
FAT4 (101123237): protocadherin Fat 4 [K16669]
LIX1L (101118146): LIX1-like protein [K16673]
FJX1 (101114387): four-jointed box protein 1 [K16674]
ZDHHC14 (101107710): palmitoyltransferase ZDHHC14 isoform X4 [K16675; EC 2.3.1.225]
ZDHHC18 (101115010): palmitoyltransferase ZDHHC18 isoform X6 [K16675; EC 2.3.1.225]
LPP (101110107): lipoma-prefererred partner [K16676]
CRB1 (101106957): protein crumbs homolog 1 [K16681]
CRB2 (101113926): protein crumbs homolog 2 [K16681]
AJUBA (101102150): LIM domain-containing protein ajuba isoform X1 [K16682]
WTIP (101112921): Wilms tumor protein 1-interacting protein isoform X1 [K16682]
LIMD1 (101119260): LIM domain-containing protein 1 [K16682]
NF2 (101107995): merlin isoform X1 [K16684]
101110932: LOW QUALITY PROTEIN: merlin [K16684]
WWC1 (101117418): protein KIBRA [K16685]
SAV1 (101104666): protein salvador homolog 1 [K16686]
YAP1 (100913160): transcriptional coactivator YAP1 [K16687]
DLG5 (101110731): disks large homolog 5 isoform X2 [K24050]
